Myo-inositol biosynthesis in Poecilia reticulata

Class: Polyol metabolism. Proteins placed by automatic annotation (unreviewed entries).

Sub-pathway: myo-inositol from D-glucose 6-phosphate
Step 1 of 2: inositol-3-phosphate synthase (EC 5.5.1.4). Genes: ENSPREG00000010538.1 (A0A3P9P1B5)
  D-glucose 6-phosphate = 1D-myo-inositol 3-phosphate [RHEA:10716]
Step 2 of 2: inositol-phosphate phosphatase (EC 3.1.3.25). Genes: ENSPREG00000002142.1 (A0A3P9N0B6)
  a myo-inositol phosphate + H2O = myo-inositol + phosphate [RHEA:24056]
Step 2 of 2: inositol-phosphate phosphatase (EC 3.1.3.25); D-galactose 1-phosphate phosphatase (EC 3.1.3.94). Genes: ENSPREG00000002162.1 (A0A3P9N0D8)
  a myo-inositol phosphate + H2O = myo-inositol + phosphate [RHEA:24056]
  1D-myo-inositol 1-phosphate + H2O = myo-inositol + phosphate [RHEA:27670]
  1D-myo-inositol 4-phosphate + H2O = myo-inositol + phosphate [RHEA:30735]
  alpha-D-glucose 1-phosphate + H2O = D-glucose + phosphate [RHEA:19933]
  1D-myo-inositol 2-phosphate + H2O = myo-inositol + phosphate [RHEA:44152]
  1D-myo-inositol 6-phosphate + H2O = myo-inositol + phosphate [RHEA:44160]
  alpha-D-galactose 1-phosphate + H2O = D-galactose + phosphate [RHEA:29315]
  1D-myo-inositol 3-phosphate + H2O = myo-inositol + phosphate [RHEA:30739]
  1D-myo-inositol 5-phosphate + H2O = myo-inositol + phosphate [RHEA:44156]
  adenosine 2'-phosphate + H2O = adenosine + phosphate [RHEA:37343]
  glycerol 2-phosphate + H2O = glycerol + phosphate [RHEA:13105]
  scyllo-inositol 1-phosphate + H2O = scyllo-inositol + phosphate [RHEA:82131]
  beta-D-fructose 1-phosphate + H2O = D-fructose + phosphate [RHEA:35603]
  D-glucose 6-phosphate + H2O = D-glucose + phosphate [RHEA:16689]
Step 2 of 2: inositol-phosphate phosphatase (EC 3.1.3.25); D-galactose 1-phosphate phosphatase (EC 3.1.3.94). Genes: ENSPREG00000002162.1 (A0A3P9N0F7)
  a myo-inositol phosphate + H2O = myo-inositol + phosphate [RHEA:24056]
  1D-myo-inositol 1-phosphate + H2O = myo-inositol + phosphate [RHEA:27670]
  1D-myo-inositol 2-phosphate + H2O = myo-inositol + phosphate [RHEA:44152]
  adenosine 2'-phosphate + H2O = adenosine + phosphate [RHEA:37343]
  alpha-D-glucose 1-phosphate + H2O = D-glucose + phosphate [RHEA:19933]
  alpha-D-galactose 1-phosphate + H2O = D-galactose + phosphate [RHEA:29315]
  1D-myo-inositol 6-phosphate + H2O = myo-inositol + phosphate [RHEA:44160]
  1D-myo-inositol 5-phosphate + H2O = myo-inositol + phosphate [RHEA:44156]
  glycerol 2-phosphate + H2O = glycerol + phosphate [RHEA:13105]
  1D-myo-inositol 4-phosphate + H2O = myo-inositol + phosphate [RHEA:30735]
  1D-myo-inositol 3-phosphate + H2O = myo-inositol + phosphate [RHEA:30739]
  D-glucose 6-phosphate + H2O = D-glucose + phosphate [RHEA:16689]
  beta-D-fructose 1-phosphate + H2O = D-fructose + phosphate [RHEA:35603]
  scyllo-inositol 1-phosphate + H2O = scyllo-inositol + phosphate [RHEA:82131]
